Pathway: Vitamin B6 metabolism - Methanococcus vannielii
KEGG pathway mvn00750
Organism: Methanococcus vannielii (Prokaryotes > Archaea > Methanobacteriota > Methanococcus)
The steps and any description are KEGG's general ones. This genome's genes are matched to them by orthology.
Class: Metabolism > Metabolism of cofactors and vitamins

Reactions
- D-Ribose 5-phosphate + D-Glyceraldehyde 3-phosphate + L-Glutamine => Pyridoxal phosphate. D-Ribose 5-phosphate + D-Glyceraldehyde 3-phosphate + L-Glutamine <=> Pyridoxal phosphate + L-Glutamate + 3 H2O + Orthophosphate (R10089, EC 4.3.3.6). Catalysed by pyridoxal 5'-phosphate synthase pdxS subunit: Mevan_1113; pyridoxal 5'-phosphate synthase pdxT subunit: Mevan_0956.
- O-Phospho-4-hydroxy-L-threonine => 4-Hydroxy-L-threonine. O-Phospho-4-hydroxy-L-threonine + H2O <=> 4-Hydroxy-L-threonine + Orthophosphate (R05086, EC 4.2.3.1). Catalysed by threonine synthase: Mevan_1140.

Modules complete in this genome
- Pyridoxal phosphate biosynthesis, R5P + glyceraldehyde-3P + glutamine => pyridoxal-P (M00916)
